Pathway: Insect hormone biosynthesis - Myotis lucifugus (little brown bat)
KEGG pathway mlf00981
Organism: Myotis lucifugus (little brown bat) (Eukaryotes > Animals > Mammals > Chiroptera)
The steps and any description are KEGG's general ones. This genome's genes are matched to them by orthology.
Class: Metabolism > Metabolism of terpenoids and polyketides

[Reactions]
* 2-trans,6-trans-Farnesal => Farnesoic acid. 2-trans,6-trans-Farnesal + NAD+ + H2O <=> Farnesoic acid + NADH + H+ (R08146, EC 1.2.1.3). Catalysed by aldehyde dehydrogenase (NAD+): ALDH3A2 (102436610), ALDH16A1 (102437489), ALDH1B1 (102440206), ALDH2 (102440934).
